Tetrapisispora_blattae (Yeast-Species-GEMs, models): Aminoacyl-tRNA biosynthesis
Organism: Henningerozyma blattae
36 reactions and 37 genes.

1. alanyl-tRNA synthetase, EC 6.1.1.7
   ATP + L-alanine + tRNA(Ala) -> Ala-tRNA(Ala) + AMP + diphosphate  (cytoplasm)
   Genes: ALA1 [I2GVV0_TETBL]
   KEGG R03038; MetaNetX MNXR107903

2. amidase, EC 6.3.5.7
   4-guanidinobutanamide + H2O -> 4-guanidinobutanoic acid + ammonium  (cytoplasm)
   Genes: HER2 [I2H276_TETBL]
   MetaNetX MNXR95812

3. arginyl-tRNA synthetase, EC 6.1.1.19
   ATP + L-arginine + tRNA(Arg) -> AMP + Arg-tRNA(Arg) + diphosphate  (cytoplasm)
   Genes: YDR341C
   KEGG R03646; MetaNetX MNXR95950

4. arginyl-tRNA synthetase, EC 6.1.1.19
   ATP + L-arginine + tRNA(Arg) -> AMP + Arg-tRNA(Arg) + diphosphate  (mitochondrion)
   Genes: MSR1 [I2H7V8_TETBL]
   KEGG R03646; MetaNetX MNXR95950

5. Asparaginyl-tRNA synthetase, EC 6.1.1.22
   ATP + L-asparagine + tRNA(Asn) -> AMP + Asn-tRNA(Asn) + diphosphate  (cytoplasm)
   Genes: DED81 [I2H682_TETBL]
   KEGG R03648; MetaNetX MNXR96064

6. asparaginyl-tRNA synthetase, miotchondrial, EC 6.1.1.22
   ATP + L-asparagine + tRNA(Asn) -> AMP + Asn-tRNA(Asn) + diphosphate  (mitochondrion)
   Genes: SLM5 [I2GUY7_TETBL]
   KEGG R03648; MetaNetX MNXR96064

7. Aspartyl-tRNA synthetase, EC 6.1.1.12
   ATP + L-aspartate + tRNA(Asp) -> AMP + Asp-tRNA(Asp) + diphosphate  (cytoplasm)
   Genes: DPS1 [I2H0B5_TETBL]
   KEGG R05577; MetaNetX MNXR96101

8. Aspartyl-tRNA synthetase, EC 6.1.1.12
   ATP + L-aspartate + tRNA(Asp) -> AMP + Asp-tRNA(Asp) + diphosphate  (mitochondrion)
   Genes: MSD1 [I2GYS5_TETBL]
   KEGG R05577; MetaNetX MNXR96101

9. cysteinyl-tRNA synthetase, EC 6.1.1.16
   ATP + L-cysteine + tRNA(Cys) -> AMP + Cys-tRNA(Cys) + diphosphate  (cytoplasm)
   Genes: YNL247W [I2GW67_TETBL]
   KEGG R03650; MetaNetX MNXR97018

10. glutaminyl-tRNA synthetase, EC 6.1.1.18
   ATP + L-glutamine + tRNA(Gln) -> AMP + diphosphate + Gln-tRNA(Gln)  (cytoplasm)
   Genes: GLN4 [I2H6J2_TETBL]
   KEGG R03652; MetaNetX MNXR100257

11. glutamyl-tRNA synthetase, EC 6.1.1.17
   ATP + L-glutamate + tRNA(Glu) -> AMP + diphosphate + Glu-tRNA(Glu)  (cytoplasm)
   Genes: GUS1 [I2H3Y0_TETBL]
   KEGG R05578; MetaNetX MNXR100295

12. glutamyl-tRNA synthetase, EC 6.1.1.17
   ATP + L-glutamate + tRNA(Glu) -> AMP + diphosphate + Glu-tRNA(Glu)  (mitochondrion)
   Genes: MSE1 [I2H4H0_TETBL]
   KEGG R05578; MetaNetX MNXR100295

13. glycyl-tRNA synthetase, EC 6.1.1.14
   ATP + L-glycine + tRNA(Gly) -> AMP + diphosphate + Gly-tRNA(Gly)  (cytoplasm)
   Genes: GRS1 [I2H648_TETBL] or GRS2 [YPR081C]
   KEGG R03654; MetaNetX MNXR100365

14. histidyl-tRNA synthetase, EC 6.1.1.21
   ATP + L-histidine + tRNA(His) -> AMP + diphosphate + His-tRNA(His)  (cytoplasm)
   Genes: HTS1 [I2H8P5_TETBL]
   KEGG R03655; MetaNetX MNXR100643

15. histidyl-tRNA synthetase, EC 6.1.1.21
   ATP + L-histidine + tRNA(His) -> AMP + diphosphate + His-tRNA(His)  (mitochondrion)
   Genes: HTS1 [I2H8P5_TETBL]
   KEGG R03655; MetaNetX MNXR100643

16. isoleucyl-tRNA synthetase, EC 6.1.1.5
   ATP + L-isoleucine + tRNA(Ile) -> AMP + diphosphate + Ile-tRNA(Ile)  (cytoplasm)
   Genes: ILS1 [I2H8K1_TETBL]
   KEGG R03656; MetaNetX MNXR100820

17. isoleucyl-tRNA synthetase, EC 6.1.1.5
   ATP + L-isoleucine + tRNA(Ile) -> AMP + diphosphate + Ile-tRNA(Ile)  (mitochondrion)
   Genes: ISM1 [I2GV07_TETBL]
   KEGG R03656; MetaNetX MNXR100820

18. leucyl-tRNA synthetase, EC 6.1.1.4
   ATP + L-leucine + tRNA(Leu) -> AMP + diphosphate + Leu-tRNA(Leu)  (cytoplasm)
   Genes: CDC60 [I2GYL6_TETBL]
   KEGG R03657; MetaNetX MNXR101053

19. leucyl-tRNA synthetase, EC 6.1.1.4
   ATP + L-leucine + tRNA(Leu) -> AMP + diphosphate + Leu-tRNA(Leu)  (mitochondrion)
   Genes: NAM2 [I2H992_TETBL]
   KEGG R03657; MetaNetX MNXR101053

20. lysyl-tRNA synthetase, EC 6.1.1.6
   ATP + L-lysine + tRNA(Lys) -> AMP + diphosphate + Lys-tRNA(Lys)  (cytoplasm)
   Genes: KRS1 [I2H4L5_TETBL]
   KEGG R03658; MetaNetX MNXR101264

21. lysyl-tRNA synthetase, EC 6.1.1.6
   ATP + L-lysine + tRNA(Lys) -> AMP + diphosphate + Lys-tRNA(Lys)  (mitochondrion)
   Genes: MSK1 [I2H4X0_TETBL]
   KEGG R03658; MetaNetX MNXR101264

22. methionyl-tRNA synthetase, EC 6.1.1.10
   ATP + L-methionine + tRNA(Met) -> AMP + diphosphate + Met-tRNA(Met)  (cytoplasm)
   Genes: MES1 [I2H267_TETBL]
   KEGG R03659; MetaNetX MNXR101488

23. methionyl-tRNA synthetase, EC 6.1.1.10
   ATP + L-methionine + tRNA(Met) -> AMP + diphosphate + Met-tRNA(Met)  (mitochondrion)
   Genes: MSM1 [I2H802_TETBL]
   KEGG R03659; MetaNetX MNXR101488

24. methionyl-tRNA formyltransferase, EC 2.1.2.9
   10-formyl-THF + Met-tRNA(Met) -> fMet-tRNA(fMet) + H+ + THF  (mitochondrion)
   Genes: FMT1 [I2H1G6_TETBL]
   KEGG R03940; MetaNetX MNXR99604

25. phenylalanyl-tRNA synthetase, EC 6.1.1.20
   ATP + L-phenylalanine + tRNA(Phe) -> AMP + diphosphate + Phe-tRNA(Phe)  (cytoplasm)
   Genes: FRS2 [I2GVU5_TETBL] and FRS1 [I2H7D0_TETBL]
   KEGG R03660; MetaNetX MNXR102634

26. phenylalanyl-tRNA synthetase, EC 6.1.1.20
   ATP + L-phenylalanine + tRNA(Phe) -> AMP + diphosphate + Phe-tRNA(Phe)  (mitochondrion)
   Genes: MSF1 [YPR047W]
   KEGG R03660; MetaNetX MNXR102634

27. prolyl-tRNA synthetase, EC 6.1.1.15
   ATP + L-proline + tRNA(Pro) -> AMP + diphosphate + H+ + Pro-tRNA(Pro)  (cytoplasm)
   Genes: YHR020W [I2H3N9_TETBL]
   KEGG R03661; MetaNetX MNXR103208

28. seryl-tRNA synthetase, EC 6.1.1.11
   ATP + L-serine + tRNA(Ser) -> AMP + diphosphate + Ser-tRNA(Ser)  (cytoplasm)
   Genes: SES1 [I2H787_TETBL] or DIA4 [I2H4M8_TETBL]
   KEGG R03662; MetaNetX MNXR104350

29. threonyl-tRNA synthetase, EC 6.1.1.3
   ATP + L-threonine + tRNA(Thr) -> AMP + diphosphate + Thr-tRNA(Thr)  (cytoplasm)
   Genes: THS1 [I2H9S1_TETBL]
   KEGG R03663; MetaNetX MNXR104848

30. threonyl-tRNA synthetase, EC 6.1.1.3
   ATP + L-threonine + tRNA(Thr) -> AMP + diphosphate + Thr-tRNA(Thr)  (mitochondrion)
   Genes: MST1 [I2H552_TETBL]
   KEGG R03663; MetaNetX MNXR104848

31. tryptophanyl-tRNA synthetase, EC 6.1.1.2
   ATP + L-tryptophan + tRNA(Trp) -> AMP + diphosphate + Trp-tRNA(Trp)  (cytoplasm)
   Genes: WRS1 [I2GY72_TETBL]
   KEGG R03664; MetaNetX MNXR104948

32. tryptophanyl-tRNA synthetase, EC 6.1.1.2
   ATP + L-tryptophan + tRNA(Trp) -> AMP + diphosphate + Trp-tRNA(Trp)  (mitochondrion)
   Genes: MSW1 [I2GX92_TETBL]
   KEGG R03664; MetaNetX MNXR104948

33. tyrosyl-tRNA synthetase, EC 6.1.1.1
   ATP + L-tyrosine + tRNA(Tyr) -> AMP + diphosphate + Tyr-tRNA(Tyr)  (cytoplasm)
   Genes: TYS1 [I2H7Z2_TETBL]
   KEGG R02918; MetaNetX MNXR105001

34. tyrosyl-tRNA synthetase, EC 6.1.1.1
   ATP + L-tyrosine + tRNA(Tyr) -> AMP + diphosphate + Tyr-tRNA(Tyr)  (mitochondrion)
   Genes: MSY1 [I2H8G4_TETBL]
   KEGG R02918; MetaNetX MNXR105001

35. valyl-tRNA synthetase, EC 6.1.1.9
   ATP + L-valine + tRNA(Val) -> AMP + diphosphate + Val-tRNA(Val)  (cytoplasm)
   Genes: VAS1 [I2H5Q8_TETBL]
   KEGG R03665; MetaNetX MNXR105186

36. valyl-tRNA synthetase, EC 6.1.1.9
   ATP + L-valine + tRNA(Val) -> AMP + diphosphate + Val-tRNA(Val)  (mitochondrion)
   Genes: VAS1 [I2H5Q8_TETBL]
   KEGG R03665; MetaNetX MNXR105186